Organism: Zea mays
Source: MapMan bin assignment (PLAZA 5.0)

Genes assigned to this bin (3):
- LOC100280714 (uncharacterized LOC100280714)
- LOC100280787 (3-oxoacyl-synthase III)
- Zm00001eb086810

MapMan bin: Lipid metabolism > fatty acid biosynthesis > plastidial fatty acid synthase (ptFAS) system > ketoacyl-ACP synthase (ptKAS) activities > ketoacyl-ACP synthase III
Identifier: 5.1.4.2.3
Parent bin: Lipid metabolism > fatty acid biosynthesis > plastidial fatty acid synthase (ptFAS) system > ketoacyl-ACP synthase (ptKAS) activities
